Pathway: Phenylalanine, tyrosine and tryptophan biosynthesis - Malaciobacter canalis
KEGG pathway acaa00400
Organism: Malaciobacter canalis (Prokaryotes > Bacteria > Campylobacterota > Malaciobacter)
The steps and any description are KEGG's general ones. This genome's genes are matched to them by orthology.
Class: Metabolism > Amino acid metabolism

[Shikimate pathway, phosphoenolpyruvate + erythrose-4P => chorismate (module M00022, complete in this genome)]
(1) Phosphoenolpyruvate + D-Erythrose 4-phosphate => 2-Dehydro-3-deoxy-D-arabino-heptonate 7-phosphate. Phosphoenolpyruvate + D-Erythrose 4-phosphate + H2O <=> 2-Dehydro-3-deoxy-D-arabino-heptonate 7-phosphate + Orthophosphate (R01826, EC 2.5.1.54). Catalysed by 3-deoxy-7-phosphoheptulonate synthase: aroG (ACAN_2522).
(2) 2-Dehydro-3-deoxy-D-arabino-heptonate 7-phosphate => 3-Dehydroquinate. 2-Dehydro-3-deoxy-D-arabino-heptonate 7-phosphate <=> 3-Dehydroquinate + Orthophosphate (R03083, EC 4.2.3.4). Catalysed by 3-dehydroquinate synthase: aroB (ACAN_1260).
(3) 3-Dehydroquinate <=> 3-Dehydroshikimate. 3-Dehydroquinate <=> 3-Dehydroshikimate + H2O (R03084, EC 4.2.1.10). Catalysed by 3-dehydroquinate dehydratase II: aroD (ACAN_0641).
(4) 3-Dehydroshikimate <=> Shikimate. Shikimate + NADP+ <=> 3-Dehydroshikimate + NADPH + H+ (R02413, EC 1.1.1.25). Catalysed by shikimate dehydrogenase: aroE (ACAN_1559).
(5) Shikimate => Shikimate 3-phosphate. ATP + Shikimate <=> ADP + Shikimate 3-phosphate (R02412, EC 2.7.1.71). Catalysed by shikimate kinase: aroK (ACAN_0530).
(6) Shikimate 3-phosphate <=> 5-O-(1-Carboxyvinyl)-3-phosphoshikimate. Phosphoenolpyruvate + Shikimate 3-phosphate <=> Orthophosphate + 5-O-(1-Carboxyvinyl)-3-phosphoshikimate (R03460, EC 2.5.1.19). Catalysed by 3-phosphoshikimate 1-carboxyvinyltransferase: aroA (ACAN_0404).
(7) 5-O-(1-Carboxyvinyl)-3-phosphoshikimate => Chorismate. 5-O-(1-Carboxyvinyl)-3-phosphoshikimate <=> Chorismate + Orthophosphate (R01714, EC 4.2.3.5). Catalysed by chorismate synthase: aroC (ACAN_2099).

[Tryptophan biosynthesis, chorismate => tryptophan (module M00023, complete in this genome)]
(1) Chorismate => Anthranilate. Chorismate + Ammonia <=> Anthranilate + Pyruvate + H2O (R00985, EC 4.1.3.27). Catalysed by anthranilate synthase component I: trpE (ACAN_0849); anthranilate synthase component II: trpG (ACAN_2364). Alternatively: Chorismate + L-Glutamine <=> Anthranilate + Pyruvate + L-Glutamate (R00986, EC 4.1.3.27). Catalysed by anthranilate synthase component I: trpE; anthranilate synthase component II: trpG.
(2) Anthranilate <=> N-(5-Phospho-D-ribosyl)anthranilate. N-(5-Phospho-D-ribosyl)anthranilate + Diphosphate <=> Anthranilate + 5-Phospho-alpha-D-ribose 1-diphosphate (R01073, EC 2.4.2.18). Catalysed by anthranilate phosphoribosyltransferase: trpD (ACAN_1378).
(3) N-(5-Phospho-D-ribosyl)anthranilate <=> 1-(2-Carboxyphenylamino)-1-deoxy-D-ribulose 5-phosphate (R03509, EC 5.3.1.24). Catalysed by phosphoribosylanthranilate isomerase: trpF (ACAN_1848).
(4) 1-(2-Carboxyphenylamino)-1-deoxy-D-ribulose 5-phosphate <=> Indoleglycerol phosphate. 1-(2-Carboxyphenylamino)-1-deoxy-D-ribulose 5-phosphate <=> Indoleglycerol phosphate + CO2 + H2O (R03508, EC 4.1.1.48). Catalysed by indole-3-glycerol phosphate synthase: trpC (ACAN_1836).
(5) Indoleglycerol phosphate <=> L-Tryptophan. L-Serine + Indoleglycerol phosphate <=> L-Tryptophan + D-Glyceraldehyde 3-phosphate + H2O (R02722, EC 4.2.1.20). Catalysed by tryptophan synthase alpha chain: trpA (ACAN_2219); tryptophan synthase beta chain: trpB1 (ACAN_0869), trpB2 (ACAN_1341).

[Tyrosine biosynthesis, chorismate => HPP => tyrosine (module M00025, partly present)]
(1) Chorismate <=> Prephenate (R01715, EC 5.4.99.5). Catalysed by chorismate mutase / prephenate dehydratase: pheA (ACAN_0344).
(2) Prephenate <=> 3-(4-Hydroxyphenyl)pyruvate. Prephenate + NAD+ <=> 3-(4-Hydroxyphenyl)pyruvate + CO2 + NADH + H+ (R01728, EC 1.3.1.12). Catalysed by prephenate dehydrogenase: tyrA (ACAN_1432).
(3) 3-(4-Hydroxyphenyl)pyruvate <=> L-Tyrosine. L-Tyrosine + 2-Oxoglutarate <=> 3-(4-Hydroxyphenyl)pyruvate + L-Glutamate (R00734, EC 2.6.1.1, 2.6.1.9). Catalysed by aspartate aminotransferase: aspB (ACAN_1768); histidinol-phosphate aminotransferase: hisC (ACAN_0345).

[Further reactions]
* Prephenate => Phenylpyruvate. Prephenate <=> Phenylpyruvate + H2O + CO2 (R01373, EC 4.2.1.51). Catalysed by chorismate mutase / prephenate dehydratase: pheA.
* Phenylpyruvate <=> L-Phenylalanine. L-Phenylalanine + 2-Oxoglutarate <=> Phenylpyruvate + L-Glutamate (R00694, EC 2.6.1.1, 2.6.1.9). Catalysed by aspartate aminotransferase: aspB; histidinol-phosphate aminotransferase: hisC.
* L-Arogenate => L-Phenylalanine. L-Arogenate <=> L-Phenylalanine + H2O + CO2 (R00691, EC 4.2.1.51). Catalysed by chorismate mutase / prephenate dehydratase: pheA.
* Indoleglycerol phosphate <=> Indole. Indoleglycerol phosphate <=> Indole + D-Glyceraldehyde 3-phosphate (R02340, EC 4.2.1.20). Catalysed by tryptophan synthase alpha chain: trpA; tryptophan synthase beta chain: trpB1, trpB2.
* Indole => L-Tryptophan. L-Serine + Indole <=> L-Tryptophan + H2O (R00674, EC 4.2.1.20). Catalysed by tryptophan synthase alpha chain: trpA; tryptophan synthase beta chain: trpB1, trpB2.

[Modules complete in this genome]
* Shikimate pathway, phosphoenolpyruvate + erythrose-4P => chorismate (M00022)
* Tryptophan biosynthesis, chorismate => tryptophan (M00023)
